Carbon fixation pathways in prokaryotes - Streptomyces nigra
KEGG pathway snz00720
Organism: Streptomyces nigra (Prokaryotes > Bacteria > Actinomycetota > Streptomyces)
Genes are placed on KEGG's reference pathway by orthology. The organism may not use every step.
Only part of this genome's gene assignments is listed here.
Class: Metabolism > Energy metabolism

Phosphate acetyltransferase-acetate kinase pathway, acetyl-CoA => acetate (module M00579, complete in this genome):
Step 1: Acetyl-CoA <=> Acetyl phosphate. Acetyl-CoA + Orthophosphate <=> CoA + Acetyl phosphate (R00230, EC 2.3.1.8). Catalysed by phosphate acetyltransferase: DC008_24320.
Step 2: Acetyl phosphate <=> Acetate. ATP + Acetate <=> ADP + Acetyl phosphate (R00315, EC 2.7.2.1). Catalysed by acetate kinase: DC008_24315.

Reductive citrate cycle (Arnon-Buchanan cycle) (module M00173, partly present):
Step 1: Acetyl-CoA => Pyruvate. 2 Reduced ferredoxin + Acetyl-CoA + CO2 + 2 H+ <=> 2 Oxidized ferredoxin + Pyruvate + CoA (R01196, EC 1.2.7.11). Catalysed by 2-oxoglutarate/2-oxoacid ferredoxin oxidoreductase subunit alpha: DC008_20365; 2-oxoglutarate/2-oxoacid ferredoxin oxidoreductase subunit beta: DC008_20360.
Step 2: Pyruvate => Phosphoenolpyruvate. ATP + Pyruvate + Orthophosphate <=> AMP + Phosphoenolpyruvate + Diphosphate (R00206, EC 2.7.9.1). Catalysed by pyruvate, orthophosphate dikinase: DC008_00485, DC008_10615, DC008_28115.
Step 3: Phosphoenolpyruvate => Oxaloacetate. Orthophosphate + Oxaloacetate <=> H2O + Phosphoenolpyruvate + CO2 (R00345, EC 4.1.1.31). Catalysed by phosphoenolpyruvate carboxylase: DC008_14195.
  Alternative to steps 2-3: Pyruvate => Oxaloacetate. ATP + Pyruvate + HCO3- <=> ADP + Orthophosphate + Oxaloacetate (R00344, EC 6.4.1.1). Catalysed by pyruvate carboxylase: DC008_03170.
Step 4: Oxaloacetate => (S)-Malate. (S)-Malate + NAD+ <=> Oxaloacetate + NADH + H+ (R00342, EC 1.1.1.37). Catalysed by malate dehydrogenase: DC008_21435.
Step 5: (S)-Malate <=> Fumarate. (S)-Malate <=> Fumarate + H2O (R01082, EC 4.2.1.2). Catalysed by fumarate hydratase, class I: DC008_22440; fumarate hydratase, class II: aspA (DC008_22435).
Step 6: Fumarate <=> Succinate. Quinone + Succinate <=> Hydroquinone + Fumarate (R02164, EC 1.3.5.1). Catalysed by succinate dehydrogenase flavoprotein subunit: DC008_21660, DC008_22575, DC008_30735; succinate dehydrogenase iron-sulfur subunit: DC008_21655, DC008_22570, DC008_30740; succinate dehydrogenase cytochrome b subunit: sdhC (DC008_21670), DC008_30730; succinate dehydrogenase membrane anchor subunit: DC008_21665.
Step 7: Succinate => Succinyl-CoA. ATP + Succinate + CoA <=> ADP + Orthophosphate + Succinyl-CoA (R00405, EC 6.2.1.5). Catalysed by succinyl-CoA synthetase alpha subunit: DC008_21375, DC008_28890; succinyl-CoA synthetase beta subunit: DC008_21370, DC008_28885.
Step 8: Succinyl-CoA => 2-Oxoglutarate. 2 Reduced ferredoxin + Succinyl-CoA + CO2 + 2 H+ <=> 2 Oxidized ferredoxin + 2-Oxoglutarate + CoA (R01197, EC 1.2.7.11, 1.2.7.3). Catalysed by 2-oxoglutarate/2-oxoacid ferredoxin oxidoreductase subunit alpha: DC008_20365; 2-oxoglutarate/2-oxoacid ferredoxin oxidoreductase subunit beta: DC008_20360.
Step 9: 2-Oxoglutarate => Isocitrate. Isocitrate + NADP+ <=> 2-Oxoglutarate + CO2 + NADPH + H+ (R00267, EC 1.1.1.42). Catalysed by isocitrate dehydrogenase: DC008_30295.
Step 10: Isocitrate => cis-Aconitate. Isocitrate <=> cis-Aconitate + H2O (R01900, EC 4.2.1.3). Catalysed by aconitate hydratase: acnA (DC008_26905).
Step 11: cis-Aconitate => Citrate. Citrate <=> cis-Aconitate + H2O (R01325, EC 4.2.1.3). Catalysed by aconitate hydratase: acnA.
Step 12: Citrate => (3S)-Citryl-CoA. Reaction R01322.
Step 13: (3S)-Citryl-CoA => Oxaloacetate + Acetyl-CoA. Reaction R00354.

Further reactions:
  (S)-Methylmalonyl-CoA => (R)-Methylmalonyl-CoA. (R)-Methylmalonyl-CoA <=> (S)-Methylmalonyl-CoA (R02765, EC 5.1.99.1). Catalysed by methylmalonyl-CoA/ethylmalonyl-CoA epimerase: mce (DC008_24130).
  (R)-Methylmalonyl-CoA <=> Succinyl-CoA (R00833, EC 5.4.99.2). Catalysed by methylmalonyl-CoA mutase: DC008_28270, DC008_28275; methylmalonyl-CoA mutase, N-terminal domain: DC008_21735.
  Acetoacetyl-CoA => Acetyl-CoA. 2 Acetyl-CoA <=> CoA + Acetoacetyl-CoA (R00238, EC 2.3.1.16, 2.3.1.9). Catalysed by acetyl-CoA C-acetyltransferase: DC008_02715, DC008_08460, DC008_09960, DC008_13925, DC008_20105, DC008_24135, DC008_29510.
  10-Formyltetrahydrofolate => 5,10-Methenyltetrahydrofolate. 5,10-Methenyltetrahydrofolate + H2O <=> 10-Formyltetrahydrofolate + H+ (R01655, EC 3.5.4.9). Catalysed by methylenetetrahydrofolate dehydrogenase (NADP+) / methenyltetrahydrofolate cyclohydrolase: DC008_21415.
  5,10-Methenyltetrahydrofolate => 5,10-Methylenetetrahydrofolate. 5,10-Methylenetetrahydrofolate + NADP+ <=> 5,10-Methenyltetrahydrofolate + NADPH (R01220, EC 1.5.1.5). Catalysed by methylenetetrahydrofolate dehydrogenase (NADP+) / methenyltetrahydrofolate cyclohydrolase: DC008_21415.
  5,10-Methylenetetrahydrofolate => 5-Methyltetrahydrofolate. 5-Methyltetrahydrofolate + NAD+ <=> 5,10-Methylenetetrahydrofolate + NADH + H+ (R07168, EC 1.5.1.54). Catalysed by methylenetetrahydrofolate reductase (NADH): metF (DC008_08900).
  Acetate => Acetyl-CoA. ATP + Acetate + CoA <=> AMP + Diphosphate + Acetyl-CoA (R00235, EC 6.2.1.1). Catalysed by acetyl-CoA synthetase: acs (DC008_19100), DC008_27860.

Modules complete in this genome:
  Phosphate acetyltransferase-acetate kinase pathway, acetyl-CoA => acetate (M00579)
